# ABC transporters - Thermovirga lienii
KEGG pathway tli02010
Organism: Thermovirga lienii (Prokaryotes > Bacteria > Synergistota > Thermovirga)
Genes are placed on KEGG's reference pathway by orthology. The organism may not use every step.
Class: Environmental Information Processing > Membrane transport

Interactions and regulation (reference wiring, genes placed by orthology)
  Orthophosphate is linked to the complex of Tlie_0038 [pstB] + Tlie_0039 [pstA] + Tlie_0040 [pstC] + Tlie_0041 [pstS] (relation type not given).
  Tungstate is linked to the complex of Tlie_1740 [tupC] + Tlie_1739 [tupB] + Tlie_1738 [tupA] (relation type not given).
  Fe3+ is linked to the complex of Tlie_1800 [afuC] + Tlie_1799 [afuB] + Tlie_1798 [afuA] (relation type not given).
  Lipopolysaccharide is linked to the complex of Tlie_0594 [lptB] + Tlie_0552 [lptG] (relation type not given).
  Betaine/Choline/L-Proline is linked to the complex of Tlie_1557 [proV] + Tlie_1556 [proW] + Tlie_1558 [proX] (relation type not given).
  Betaine/Choline/L-Proline is linked to the complex of Tlie_0484 [opuA]/Tlie_1794 [opuA] + Tlie_0483 [opuBD]/Tlie_0485 [opuBD]/Tlie_1795 [opuBD] + Tlie_0482 [opuC]/Tlie_1796 [opuC] (relation type not given).
  L-Valine/L-Leucine/L-Isoleucine is linked to the complex of Tlie_0691 [livF]/Tlie_1019 [livF]/Tlie_1332 [livF] + Tlie_1333 [livG]/Tlie_0692 [livG]/Tlie_1020 [livG] + Tlie_0693 [livM]/Tlie_1021 [livM]/Tlie_1334 [livM] + Tlie_1335 [livH]/Tlie_0694 [livH]/Tlie_1022 [livH] + Tlie_0695 [livK]/Tlie_1018 [livK] (relation type not given).
  Phospholipid is linked to the complex of Tlie_1085 [mlaF] + Tlie_1086 [mlaE] + Tlie_1084 [mlaD] (relation type not given).
  Adenosine/Inosine/Uridine is linked to the complex of Tlie_0892 [bmpA]/Tlie_1726 [bmpA] + Tlie_0895 [nupC]/Tlie_1723 [nupC] + Tlie_0893 [nupA]/Tlie_1725 [nupA] + Tlie_1724 [nupB]/Tlie_0894 [nupB] (relation type not given).
  Zinc cation is linked to the complex of Tlie_0153 [znuC] + Tlie_0152 [znuB] + Tlie_0154 [znuA] (relation type not given).
  Cobalt ion is linked to the complex of Tlie_1643 [cbiQ] + Tlie_1641 [cbiM] + Tlie_1644 [cbiO] (relation type not given).
  Nickel is linked to the complex of Tlie_1643 [cbiQ] + Tlie_1641 [cbiM] + Tlie_1644 [cbiO] + Tlie_1640 [cbiK] (relation type not given).
  Biotin is linked to Tlie_1870 [bioY] (relation type not given).
  Biotin is linked to the complex of Tlie_0679 [ecfT] + Tlie_0677 [ecfA1] + Tlie_1870 [bioY] + Tlie_0678 [ecfA2] (relation type not given).

Genes
  Tlie_1738: ABC transporter, periplasmic substrate-binding protein [K05772]
  Tlie_1739: binding-protein-dependent transport systems inner membrane component [K05773]
  Tlie_1740: ABC transporter related protein [K06857; EC 7.3.2.6]
  Tlie_1798: extracellular solute-binding protein family 1 [K02012]
  Tlie_1799: binding-protein-dependent transport systems inner membrane component [K02011]
  Tlie_1800: ABC transporter related protein [K02010; EC 7.2.2.7]
  Tlie_1558: Substrate-binding region of ABC-type glycine betaine transport system [K02002]
  Tlie_1556: binding-protein-dependent transport systems inner membrane component [K02001]
  Tlie_1557: ABC transporter related protein [K02000; EC 7.6.2.9]
  Tlie_0482: Substrate-binding region of ABC-type glycine betaine transport system [K05845]
  Tlie_1796: Substrate-binding region of ABC-type glycine betaine transport system [K05845]
  Tlie_0483: binding-protein-dependent transport systems inner membrane component [K05846]
  Tlie_0485: binding-protein-dependent transport systems inner membrane component [K05846]
  Tlie_1795: binding-protein-dependent transport systems inner membrane component [K05846]
  Tlie_0484: ABC transporter related protein [K05847; EC 7.6.2.9]
  Tlie_1794: glycine betaine/L-proline ABC transporter, ATPase subunit [K05847; EC 7.6.2.9]
  Tlie_1084: Mammalian cell entry related domain protein [K02067]
  Tlie_1086: protein of unknown function DUF140 [K02066]
  Tlie_1085: ABC transporter related protein [K02065]
  Tlie_0892: nucleoside-binding protein [K07335]
  Tlie_1726: nucleoside-binding protein [K07335]
  Tlie_1724: nucleoside ABC transporter membrane protein [K23535]
  Tlie_0894: nucleoside ABC transporter membrane protein [K23535]
  Tlie_0895: inner-membrane translocator [K23536]
  Tlie_1723: nucleoside ABC transporter membrane protein [K23536]
  Tlie_0893: nucleoside ABC transporter ATP-binding protein [K23537]
  Tlie_1725: nucleoside ABC transporter ATP-binding protein [K23537]
  Tlie_0041: phosphate ABC transporter substrate-binding protein, PhoT family [K02040]
  Tlie_0040: phosphate ABC transporter membrane protein 1, PhoT family [K02037]
  Tlie_0039: phosphate ABC transporter membrane protein 2, PhoT family [K02038]
  Tlie_0038: phosphate ABC transporter ATP-binding protein, PhoT family [K02036; EC 7.3.2.1]
  Tlie_0695: amino acid/amide ABC transporter substrate-binding protein, HAAT family [K01999]
  Tlie_1018: amino acid/amide ABC transporter substrate-binding protein, HAAT family [K01999]
  Tlie_1335: amino acid/amide ABC transporter membrane protein 1, HAAT family [K01997]
  Tlie_0694: amino acid/amide ABC transporter membrane protein 1, HAAT family [K01997]
  Tlie_1022: amino acid/amide ABC transporter membrane protein 1, HAAT family [K01997]
  Tlie_0693: amino acid/amide ABC transporter membrane protein 2, HAAT family [K01998]
  Tlie_1021: amino acid/amide ABC transporter membrane protein 2, HAAT family [K01998]
  Tlie_1334: amino acid/amide ABC transporter membrane protein 2, HAAT family [K01998]
  Tlie_1333: amino acid/amide ABC transporter ATP-binding protein 1, HAAT family [K01995]
  Tlie_0692: ABC transporter related protein [K01995]
  Tlie_1020: amino acid/amide ABC transporter ATP-binding protein 1, HAAT family [K01995]
  Tlie_0691: amino acid/amide ABC transporter ATP-binding protein 2, HAAT family [K01996]
  Tlie_1019: ABC transporter related protein [K01996]
  Tlie_1332: amino acid/amide ABC transporter ATP-binding protein 2, HAAT family [K01996]
  Tlie_0154: periplasmic solute binding protein [K09815]
  Tlie_0152: ABC-3 protein [K09816]
  Tlie_0153: ABC transporter related protein [K09817; EC 7.2.2.20]
  Tlie_1641: cobalamin (vitamin B12) biosynthesis CbiM protein [K02007]
  Tlie_1643: cobalt ABC transporter, inner membrane subunit CbiQ [K02008]
  Tlie_1644: ABC transporter related protein [K02006]
  Tlie_1640: Nickel transport complex, NikM subunit, transmembrane [K10094]
  Tlie_1642: hypothetical protein [K16915]
  Tlie_1870: BioY protein [K03523]
  Tlie_0679: cobalt transport protein [K16785]
  Tlie_0677: ABC transporter related protein [K16786; EC 7.-.-.-]
  Tlie_0678: cobalt ABC transporter, ATPase subunit [K16787; EC 7.-.-.-]
  Tlie_0552: permease YjgP/YjgQ family protein [K11720]
  Tlie_0594: ABC transporter related protein [K06861; EC 7.5.2.5]
  Tlie_1370: protein of unknown function DUF214 [K09811]
  Tlie_1371: ABC transporter related protein [K09812]
  Tlie_0556: ABC transporter related protein [K11085; EC 7.5.2.6]
